UMP biosynthesis via de novo pathway in Rubrobacter xylanophilus DSM 9941

Class: Pyrimidine metabolism. Proteins placed by automatic annotation (unreviewed entries).

Sub-pathway: (S)-dihydroorotate from bicarbonate
Step 1 of 3: carbamoyl-phosphate synthase (glutamine-hydrolyzing) (EC 6.3.5.5); glutaminase (EC 3.5.1.2). Genes: carA (Rxyl_1478, Q1AVY8)
  hydrogencarbonate + L-glutamine + 2 ATP + H2O = carbamoyl phosphate + L-glutamate + 2 ADP + phosphate + 2 H(+) [RHEA:18633]
  L-glutamine + H2O = L-glutamate + NH4(+) [RHEA:15889]

Sub-pathway: UMP from orotate
Step 1 of 2: orotate phosphoribosyltransferase (EC 2.4.2.10). Genes: pyrE (Rxyl_2302, Q1ATP7)
  orotidine 5'-phosphate + diphosphate = orotate + 5-phospho-alpha-D-ribose 1-diphosphate [RHEA:10380]
Step 2 of 2: orotidine-5'-phosphate decarboxylase (EC 4.1.1.23). Genes: Rxyl_2300 (Q1ATP9)
  orotidine 5'-phosphate + H(+) = UMP + CO2 [RHEA:11596]

Not placed at a step:
Member. Genes: pyrD (Rxyl_1475, Q1AVZ1)
  (S)-dihydroorotate + A = orotate + AH2 [RHEA:18073]
